L-cysteine biosynthesis in Paraphotobacterium marinum

Class: Amino-acid biosynthesis. Proteins placed by automatic annotation (unreviewed entries).

Sub-pathway: L-cysteine from L-serine
Step 1 of 2: serine O-acetyltransferase (EC 2.3.1.30). Genes: cysE (CF386_02780, A0A220VCT8)
  L-serine + acetyl-CoA = O-acetyl-L-serine + CoA [RHEA:24560]
Step 2 of 2: cysteine synthase (EC 2.5.1.47). Genes: cysK (CF386_05485, A0A220VDL6)
  O-acetyl-L-serine + hydrogen sulfide = L-cysteine + acetate [RHEA:14829]
